MapMan bin: Protein modification > phosphorylation > TKL protein kinase superfamily > protein kinase (LRR-IV)
Species: Cucumis sativus L.
Database: MapMan bin assignment (PLAZA 5.0)
Identifier: 18.4.1.4
Parent bin: Protein modification > phosphorylation > TKL protein kinase superfamily

Genes assigned to this bin (3):
- CsaV3_5G005430
- CsaV3_3G003180
- CsaV3_3G009740
